Organism: Flavobacterium aquaticum. Proteins placed by automatic annotation (unreviewed entries).

Sub-pathway: XMP from IMP
Step 1 of 1: IMP dehydrogenase (EC 1.1.1.205). Genes: guaB (B0I03_10754, A0A327YLK6)
  IMP + NAD(+) + H2O = XMP + NADH + H(+) [RHEA:11708]

Pathway: XMP biosynthesis via de novo pathway (purine metabolism) in Flavobacterium aquaticum.
